Polyketide sugar unit biosynthesis - Cyanobium gracile
KEGG pathway cgc00523
Organism: Cyanobium gracile (Prokaryotes > Bacteria > Cyanobacteriota > Cyanobium)
Derived from the reference map by orthology, which does not show that the pathway is active here.
Class: Metabolism > Metabolism of terpenoids and polyketides

[dTDP-L-Rha biosynthesis, Glc-1P => dTDP-L-Rha (module M00793, complete in this genome)]
(1) D-Glucose 1-phosphate => dTDP-glucose. dTTP + D-Glucose 1-phosphate <=> Diphosphate + dTDP-glucose (R02328, EC 2.7.7.24). Catalysed by glucose-1-phosphate thymidylyltransferase: Cyagr_2274.
(2) dTDP-glucose => dTDP-4-oxo-6-deoxy-D-glucose. dTDP-glucose <=> dTDP-4-oxo-6-deoxy-D-glucose + H2O (R06513, EC 4.2.1.46). Catalysed by dTDP-glucose 4,6-dehydratase: Cyagr_1121.
(3) dTDP-4-oxo-6-deoxy-D-glucose <=> dTDP-4-dehydro-beta-L-rhamnose (R06514, EC 5.1.3.13). Catalysed by dTDP-4-dehydrorhamnose 3,5-epimerase: Cyagr_2268, Cyagr_2273.
(4) dTDP-4-dehydro-beta-L-rhamnose => dTDP-L-rhamnose. dTDP-L-rhamnose + NADP+ <=> dTDP-4-dehydro-beta-L-rhamnose + NADPH + H+ (R02777, EC 1.1.1.133). Catalysed by dTDP-4-dehydrorhamnose reductase: Cyagr_1120.

[Modules complete in this genome]
* dTDP-L-Rha biosynthesis, Glc-1P => dTDP-L-Rha (M00793)
